Glycine cleavage in Thermanaerosceptrum fracticalcis DRI-13

Genome GCF_000746025.2 (Clostridia); 5 of 5 orthologous groups present.

- GcvP1, Glycine cleavage system protein P (pyridoxal-binding), N-terminal domain (COG0403; EC 1.4.4.2): BR63_RS01875 (WP_034425547.1, 446 aa)
  N(6)-[(R)-lipoyl]-L-lysyl-[glycine-cleavage complex H protein] + glycine + H(+) = N(6)-[(R)-S(8)-aminomethyldihydrolipoyl]-L-lysyl-[glycine-cleavage complex H protein] + CO2
- GcvP2, Glycine cleavage system protein P (pyridoxal-binding), C-terminal domain (COG1003; EC 1.4.4.2): BR63_RS01880 (WP_034425545.1, 488 aa)
  N(6)-[(R)-lipoyl]-L-lysyl-[glycine-cleavage complex H protein] + glycine + H(+) = N(6)-[(R)-S(8)-aminomethyldihydrolipoyl]-L-lysyl-[glycine-cleavage complex H protein] + CO2
- GcvT, Glycine cleavage system protein T (aminomethyltransferase) (COG0404; EC 2.1.2.10): BR63_RS01865 (WP_034425552.1, 366 aa)
  N(6)-[(R)-S(8)-aminomethyldihydrolipoyl]-L-lysyl-[protein] + (6S)-5,6,7,8-tetrahydrofolate = N(6)-[(R)-dihydrolipoyl]-L-lysyl-[protein] + (6R)-5,10-methylene-5,6,7,8-tetrahydrofolate + NH4(+)
- GcvH, Glycine cleavage system protein H (lipoate-binding) (COG0509): BR63_RS01870 (WP_034425549.1, 126 aa)
- Lpd, Dihydrolipoyl dehydrogenase (COG1249; EC 1.8.1.4): BR63_RS01940 (WP_051966220.1, 184 aa), BR63_RS02290 (WP_034422725.1, 459 aa), BR63_RS11070 (WP_034420183.1, 565 aa), BR63_RS11915 (WP_034420387.1, 468 aa), BR63_RS12180 (WP_051965479.1, 609 aa), BR63_RS14150 (WP_034421310.1, 468 aa), BR63_RS16975 (WP_081908304.1, 467 aa)
  N(6)-[(R)-dihydrolipoyl]-L-lysyl-[protein] + NAD(+) = N(6)-[(R)-lipoyl]-L-lysyl-[protein] + NADH + H(+)
